L-methionine biosynthesis via de novo pathway in Rubrivivax albus

Class: Amino-acid biosynthesis. Proteins placed by automatic annotation (unreviewed entries).

Sub-pathway: L-homoserine from L-aspartate
Step 1 of 3: aspartate kinase (EC 2.7.2.4). Genes: ENE75_21510 (A0A437JPX5)
  L-aspartate + ATP = 4-phospho-L-aspartate + ADP [RHEA:23776]
Step 2 of 3: aspartate-semialdehyde dehydrogenase (EC 1.2.1.11). Genes: asd (ENE75_04080, A0A437K112)
  L-aspartate 4-semialdehyde + phosphate + NADP(+) = 4-phospho-L-aspartate + NADPH + H(+) [RHEA:24284]

Sub-pathway: O-succinyl-L-homoserine from L-homoserine
Step 1 of 1: homoserine O-succinyltransferase (EC 2.3.1.46). Genes: metXS (ENE75_09710, A0A437JYD7)
  L-homoserine + succinyl-CoA = O-succinyl-L-homoserine + CoA [RHEA:22008]

Sub-pathway: L-homocysteine from O-succinyl-L-homoserine
Step 1 of 1. Genes: metZ (ENE75_04135, A0A437K121)
  O-succinyl-L-homoserine + hydrogen sulfide = L-homocysteine + succinate [RHEA:27826]

Sub-pathway: L-methionine from L-homocysteine (MetH route)
Step 1 of 1: methionine synthase (EC 2.1.1.13). Genes: ENE75_11950 (A0A437JVX1)
  (6S)-5-methyl-5,6,7,8-tetrahydrofolate + L-homocysteine = (6S)-5,6,7,8-tetrahydrofolate + L-methionine [RHEA:11172]

Not placed at a step:
Other members. Genes: ENE75_15365 (A0A3S2VVY7)
